Hallmark of cancer: non-mutational epigenetic reprogramming
Organism: Danio rerio. WikiPathways WP5483.
This pathway was inferred from Homo sapiens pathway WP5483.gpml (WP5483_r141973) with a 84.0% conversion rate.
Classified as: cancer pathway; regulatory pathway

Hallmarks of Cancer: Nonmutational epigenetical programming

Steps of the pathway:
- METTL3 [nucleus] -- METTL14 [nucleus]
- mRNA leads to Ribosome (promoted by nol9, ythdf3; PMID 34853726)
- Adenosine leads to m6A {M} [nucleus]
- m6A {M} [nucleus] leads to Adenosine (promoted by fto)
- H2/3/4 [nucleus] leads to H2/3/4 {A} [nucleus] (promoted by ep300b [nucleus], crebbpa [nucleus]; PMID 34772733)
- H2/3/4 [nucleus] leads to H2/3/4 {M} [nucleus] (promoted by ezh2 [nucleus])
- H2/3/4 {A} [nucleus] leads to H2/3/4 [nucleus] (promoted by (hdac1, HDAC2))
- H2/3/4 {A} [nucleus] leads to pre-mRNA [nucleus] (Promotes transcription)
- pre-mRNA [nucleus] leads to mRNA (inhibited by irs1 [nucleus], ankrd13c [nucleus], ythdf3; promoted by irs1 [nucleus]; PMID 35501308)
- H2/3/4 {M} [nucleus] leads to H2/3/4 [nucleus]
- H2/3/4 {M} [nucleus] inhibits pre-mRNA [nucleus]
- CpGs in DNA [nucleus] leads to CpGs in DNA {M} [nucleus] (promoted by dnmt3ab [nucleus])
- CpGs in DNA {M} [nucleus] inhibits pre-mRNA [nucleus]
- CpGs in DNA {M} [nucleus] leads to CpGs in DNA [nucleus] (promoted by (tet2, cadm1a); PMID 33520997)
- Adenosine [nucleus] leads to m6A {M} [nucleus]
- m6A {M} [nucleus] leads to Adenosine [nucleus] (promoted by pip4k2ab [nucleus])

Gene products (17): mettl3, fto, pip4k2ab, ankrd13c, hdac1, nol9, dnmt1, irs1, dnmt3ab, mettl14, si:dkey-204f11.3, ep300b, crebbpa, tet2, cadm1a, ythdf3, ezh2

Diagram labels: Maintains methylated DNA-state during replication
Notes on components:
- ankrd13c: YTHDF2 binds to m6A regions to promote degradation of mRNA
- Adenosine: In RRACH domain
- ythdf3: YTHDF2 binds to m6A regions to promote degradation of mRNA
- CpGs in DNA: Mostly de nono methylation
Literature for components:
- fto: PMID 33741917
- ankrd13c: PMID 33593354
- pre-mRNA: PMID 29348140
- ythdf3: PMID 28106072
- CpGs in DNA: PMID 32751889
- CpGs in DNA {M}: PMID 32751889
References:
- Tsiouplis NJ et al. (2020) TET-Mediated Epigenetic Regulation in Immune Cell Development and Disease. Front Cell Dev Biol. PMID 33520997
- Relier S et al. (2021) FTO-mediated cytoplasmic m(6)A(m) demethylation adjusts stem-like properties in colorectal cancer cell. Nat Commun. PMID 33741917
- Shi H et al. (2017) YTHDF3 facilitates translation and decay of N(6)-methyladenosine-modified RNA. Cell Res. PMID 28106072
- Zhang J et al. (2020) DNA Methyltransferases in Cancer: Biology, Paradox, Aberrations, and Targeted Therapy. Cancers (Basel). PMID 32751889
- Chen Z et al. (2021) The roles and mechanisms of the m6A reader protein YTHDF1 in tumor biology and human diseases. Mol Ther Nucleic Acids. PMID 34853726
- Schöller E et al. (2018) Interactions, localization, and phosphorylation of the m(6)A generating METTL3-METTL14-WTAP complex. RNA. PMID 29348140
- Yan H et al. (2022) Roles and mechanisms of the m(6)A reader YTHDC1 in biological processes and diseases. Cell Death Discov. PMID 35501308
- Wang JY et al. (2021) The biological function of m6A reader YTHDF2 and its role in human disease. Cancer Cell Int. PMID 33593354
- Farooqi AA et al. (2022) Epigenetic deregulation in cancer: Enzyme players and non-coding RNAs. Semin Cancer Biol. PMID 32738290
- Durbin AD et al. (2022) EP300 Selectively Controls the Enhancer Landscape of MYCN-Amplified Neuroblastoma. Cancer Discov. PMID 34772733